Organism: Paraglaciecola mesophila. Proteins placed by automatic annotation (unreviewed entries).

Sub-pathway: glutaryl-CoA from L-lysine
Step 6 of 6: dihydrolipoyllysine-residue succinyltransferase (EC 2.3.1.61). Genes: FX988_00085 (A0A857JG72)
  N(6)-[(R)-dihydrolipoyl]-L-lysyl-[protein] + succinyl-CoA = N(6)-[(R)-S(8)-succinyldihydrolipoyl]-L-lysyl-[protein] + CoA [RHEA:15213]

Pathway: L-lysine degradation via saccharopine pathway (amino-acid degradation) in Paraglaciecola mesophila.
